Gluconeogenesis in Mycobacterium shigaense

Class: Carbohydrate biosynthesis. Proteins placed by automatic annotation (unreviewed entries).

Member: phosphoenolpyruvate carboxykinase (GTP) (EC 4.1.1.32). Genes: pckG (MSG_00397, A0A1Z4EC87)
  oxaloacetate + GTP = phosphoenolpyruvate + GDP + CO2 [RHEA:10388]
Member: fructose-bisphosphatase (EC 3.1.3.11). Genes: glpX (MSG_03926, A0A1Z4EMB5)
  beta-D-fructose 1,6-bisphosphate + H2O = beta-D-fructose 6-phosphate + phosphate [RHEA:11064]
Member: pyruvate, water dikinase (EC 2.7.9.2). Genes: MSG_02796 (A0A1Z4EJ66)
  pyruvate + ATP + H2O = phosphoenolpyruvate + AMP + phosphate + 2 H(+) [RHEA:11364]
Member: glucose-6-phosphate isomerase (EC 5.3.1.9). Genes: pgi (MSG_04091, A0A1Z4EMI0)
  alpha-D-glucose 6-phosphate = beta-D-fructose 6-phosphate [RHEA:11816]
Member: triose-phosphate isomerase (EC 5.3.1.1). Genes: tpiA (MSG_02112, A0A1Z4EH21)
  D-glyceraldehyde 3-phosphate = dihydroxyacetone phosphate [RHEA:18585]
Member: pyruvate carboxylase (EC 6.4.1.1). Genes: pca (MSG_01612, A0A1Z4EFP3)
  hydrogencarbonate + pyruvate + ATP = oxaloacetate + ADP + phosphate + H(+) [RHEA:20844]
